A KEGG organism pathway
Organism: Pelagerythrobacter marensis (Prokaryotes > Bacteria > Alphaproteobacteria > Pelagerythrobacter)
Projected from a reference pathway through KEGG orthologs, so not all of it need apply to this organism.

Reactions:
* L-Aspartate => 4-Phospho-L-aspartate. ATP + L-Aspartate <=> ADP + 4-Phospho-L-aspartate (R00480, EC 2.7.2.4). Catalysed by aspartate kinase: AM2010_1962.
* Sulfate => Adenylyl sulfate. ATP + Sulfate <=> Diphosphate + Adenylyl sulfate (R00529, EC 2.7.7.4). Catalysed by bifunctional enzyme CysN/CysC: AM2010_2120; sulfate adenylyltransferase subunit 2: AM2010_2119.
* Pyruvate + L-Aspartate 4-semialdehyde => (2S,4S)-4-Hydroxy-2,3,4,5-tetrahydrodipicolinate. L-Aspartate 4-semialdehyde + Pyruvate <=> (2S,4S)-4-Hydroxy-2,3,4,5-tetrahydrodipicolinate + H2O (R10147, EC 4.3.3.7). Catalysed by 4-hydroxy-tetrahydrodipicolinate synthase: AM2010_1196.
* (2S,4S)-4-Hydroxy-2,3,4,5-tetrahydrodipicolinate => 2,3,4,5-Tetrahydrodipicolinate. 2,3,4,5-Tetrahydrodipicolinate + NAD+ + H2O <=> (2S,4S)-4-Hydroxy-2,3,4,5-tetrahydrodipicolinate + NADH + H+ (R04198, EC 1.17.1.8). Catalysed by 4-hydroxy-tetrahydrodipicolinate reductase: AM2010_5.
* (2S,4S)-4-Hydroxy-2,3,4,5-tetrahydrodipicolinate => 2,3,4,5-Tetrahydrodipicolinate. 2,3,4,5-Tetrahydrodipicolinate + NADP+ + H2O <=> (2S,4S)-4-Hydroxy-2,3,4,5-tetrahydrodipicolinate + NADPH + H+ (R04199, EC 1.17.1.8). Catalysed by 4-hydroxy-tetrahydrodipicolinate reductase: AM2010_5.

Other genes on the map:
* AM2010_644: aspartate-semialdehyde dehydrogenase [K00133; EC 1.2.1.11]

The pathway described above: Monobactam biosynthesis - Pelagerythrobacter marensis
KEGG pathway amx00261
Class: Metabolism > Biosynthesis of other secondary metabolites
